Pathway: Notch signaling pathway - Myotis lucifugus (little brown bat)
KEGG pathway mlf04330
Organism: Myotis lucifugus (little brown bat) (Eukaryotes > Animals > Mammals > Chiroptera)
The steps and any description are KEGG's general ones. This genome's genes are matched to them by orthology.
Class: Environmental Information Processing > Signal transduction

The Notch signaling pathway is an evolutionarily conserved, intercellular signaling mechanism essential for proper embryonic development in all metazoan organisms in the Animal kingdom. The Notch proteins (Notch1-Notch4 in vertebrates) are single-pass receptors that are activated by the Delta (or Delta-like) and Jagged/Serrate families of membrane-bound ligands. They are transported to the plasma membrane as cleaved, but otherwise intact polypeptides. Interaction with ligand leads to two additional proteolytic cleavages that liberate the Notch intracellular domain (NICD) from the plasma membrane. The NICD translocates to the nucleus, where it forms a complex with the DNA binding protein CSL, displacing a histone deacetylase (HDAc)-co-repressor (CoR) complex from CSL. Components of an activation complex, such as MAML1 and histone acetyltransferases (HATs), are recruited to the NICD-CSL complex, leading to the transcriptional activation of Notch target genes.

Interactions and regulation (reference wiring, genes placed by orthology)
* RFNG/MFNG activates and inhibits NOTCH1/NOTCH2/NOTCH3.
* NOTCH1/NOTCH2/NOTCH3 activates DTX3 group (DTX3, DTX1, DTX2, DTX3L, DTX4).
* NOTCH1/NOTCH2/NOTCH3 is linked to RBPJ/RBPJL via Notch intracellular domain.
* RBPJ/RBPJL induces expression of HES1 and HEY1/HEY2/HEYL.
* RBPJ/RBPJL binds SNW1.
* DLL1/DLL3/DLL4 activates NOTCH1/NOTCH2/NOTCH3.
* JAG1 activates and inhibits NOTCH1/NOTCH2/NOTCH3.
* ADAM17 activates NOTCH1/NOTCH2/NOTCH3.
* NUMB/NUMBL inhibits NOTCH1/NOTCH2/NOTCH3.
* ITCH inhibits NOTCH1/NOTCH2/NOTCH3 by ubiquitination.
* The complex of APH1A/APH1B + PSEN1/102427086 [PSEN2] + PSENEN + NCSTN activates NOTCH1/NOTCH2/NOTCH3.
* The complex of EP300 group (EP300, CREBBP, KAT2B, KAT2A) + MAML3/MAML2/MAML1 activates RBPJ/RBPJL.
* DVL2/DVL3 inhibits NOTCH1/NOTCH2/NOTCH3.
* SPEN inhibits RBPJ/RBPJL.
* The complex of HDAC1/HDAC2 + CTBP1/CTBP2 inhibits RBPJ/RBPJL.
* HES1 inhibits RBPJ/RBPJL.
* The complex of HDAC1/HDAC2 + TLE1 group (TLE1, TLE4, TLE3, TLE2, TLE6) inhibits RBPJ/RBPJL.
* The complex of HDAC1/HDAC2 + CIRSR inhibits RBPJ/RBPJL.
* ATXN1L/ATXN1 inhibits RBPJ/RBPJL.

Genes
* DLL1 (102418841): LOW QUALITY PROTEIN: delta-like protein 1 [K06051]
* DLL3 (102440726): LOW QUALITY PROTEIN: delta-like protein 3 [K06051]
* DLL4 (102438421): delta-like protein 4 [K06051]
* JAG1 (102418962): protein jagged-1 isoform X1 [K06052]
* RFNG (102421262): beta-1,3-N-acetylglucosaminyltransferase radical fringe [K05948; EC 2.4.1.222]
* MFNG (102420819): beta-1,3-N-acetylglucosaminyltransferase manic fringe [K05948; EC 2.4.1.222]
* NOTCH1 (106695521): LOW QUALITY PROTEIN: neurogenic locus notch homolog protein 1 [K02599]
* NOTCH2 (102430236): LOW QUALITY PROTEIN: neurogenic locus notch homolog protein 2 [K20994]
* NOTCH3 (102424223): LOW QUALITY PROTEIN: neurogenic locus notch homolog protein 3 [K20995]
* RBPJ (102441013): recombining binding protein suppressor of hairless isoform X1 [K06053]
* RBPJL (102428796): LOW QUALITY PROTEIN: recombining binding protein suppressor of hairless-like protein [K06053]
* HES1 (102417036): LOW QUALITY PROTEIN: transcription factor HES-1 [K06054]
* HEY1 (102440048): hairy/enhancer-of-split related with YRPW motif protein 1 [K09091]
* HEY2 (102434913): hairy/enhancer-of-split related with YRPW motif protein 2 [K09091]
* HEYL (102438851): hairy/enhancer-of-split related with YRPW motif-like protein [K09091]
* DVL2 (102424701): segment polarity protein dishevelled homolog DVL-2 [K02353]
* DVL3 (102419260): segment polarity protein dishevelled homolog DVL-3 [K02353]
* NUMB (102436909): protein numb homolog isoform X1 [K06057]
* NUMBL (102432585): LOW QUALITY PROTEIN: numb-like protein [K06057]
* ITCH (102427630): E3 ubiquitin-protein ligase Itchy homolog isoform X1 [K05632; EC 2.3.2.26]
* DTX3 (102436166): probable E3 ubiquitin-protein ligase DTX3 isoform X3 [K06058; EC 2.3.2.27]
* DTX1 (102431865): E3 ubiquitin-protein ligase DTX1 [K06058; EC 2.3.2.27]
* DTX2 (102439629): probable E3 ubiquitin-protein ligase DTX2 isoform X6 [K06058; EC 2.3.2.27]
* DTX3L (102419709): E3 ubiquitin-protein ligase DTX3L [K06058; EC 2.3.2.27]
* DTX4 (102438111): E3 ubiquitin-protein ligase DTX4 [K06058; EC 2.3.2.27]
* ADAM17 (102425078): disintegrin and metalloproteinase domain-containing protein 17 isoform X1 [K06059; EC 3.4.24.86]
* PSEN1 (102435757): presenilin-1 isoform X5 [K04505; EC 3.4.23.-]
* 102427086: presenilin-2 [K04522; EC 3.4.23.-]
* PSENEN (102423511): gamma-secretase subunit PEN-2 [K06170]
* NCSTN (102417429): nicastrin [K06171]
* APH1A (102432331): gamma-secretase subunit APH-1A [K06172]
* APH1B (102436063): gamma-secretase subunit APH-1B isoform X1 [K06172]
* MAML3 (102421417): LOW QUALITY PROTEIN: mastermind-like protein 3 [K06061]
* MAML2 (102427879): mastermind-like protein 2 [K06061]
* MAML1 (102422930): mastermind-like protein 1 [K06061]
* EP300 (102430864): histone acetyltransferase p300 isoform X2 [K04498; EC 2.3.1.48]
* CREBBP (102424403): CREB-binding protein isoform X4 [K04498; EC 2.3.1.48]
* KAT2B (102438870): histone acetyltransferase KAT2B [K06062; EC 2.3.1.48]
* KAT2A (102424621): LOW QUALITY PROTEIN: histone acetyltransferase KAT2A [K06062; EC 2.3.1.48]
* SNW1 (102421250): SNW domain-containing protein 1 [K06063]
* CTBP1 (102420117): C-terminal-binding protein 1 [K04496; EC 1.1.1.428]
* CTBP2 (102432907): LOW QUALITY PROTEIN: C-terminal-binding protein 2 [K04496; EC 1.1.1.428]
* TLE1 (102429567): transducin-like enhancer protein 1 isoform X1 [K04497]
* TLE4 (102426053): transducin-like enhancer protein 4 isoform X4 [K04497]
* TLE3 (102418857): transducin-like enhancer protein 3 isoform X6 [K04497]
* TLE2 (102424658): transducin-like enhancer protein 2 isoform X1 [K04497]
* TLE6 (102425598): transducin-like enhancer protein 6 [K04497]
* CIRSR (102416822): corepressor interacting with RBPJ 1 [K06066]
* SPEN (102431643): LOW QUALITY PROTEIN: msx2-interacting protein [K25100]
* HDAC1 (102428494): histone deacetylase 1 isoform X1 [K06067; EC 3.5.1.98]
* HDAC2 (102425617): histone deacetylase 2 isoform X1 [K06067; EC 3.5.1.98]
* ATXN1L (102441738): ataxin-1-like [K23616]
* ATXN1 (102435642): ataxin-1 [K23616]

Compounds on the reference map, across all species
Notch intracellular domain

Related pathways
* MAPK signaling pathway
